A KEGG organism pathway
Organism: Polaribacter reichenbachii (Prokaryotes > Bacteria > Bacteroidota > Polaribacter)
Genes are placed on KEGG's reference pathway by orthology. The organism may not use every step.
Only part of this genome's gene assignments is listed here.

## Reactions
* Trinitrotoluene => 4-Hydroxylamino-2,6-dinitrotoluene. Trinitrotoluene + 2 NADPH + 2 H+ <=> 4-Hydroxylamino-2,6-dinitrotoluene + 2 NADP+ + H2O (R08014, EC 1.-.-.-). Catalysed by nitroreductase / dihydropteridine reductase: BW723_14800.
* Trinitrotoluene => 4-Hydroxylamino-2,6-dinitrotoluene. Trinitrotoluene + 2 NADH + 2 H+ <=> 4-Hydroxylamino-2,6-dinitrotoluene + 2 NAD+ + H2O (R08017, EC 1.-.-.-). Catalysed by nitroreductase / dihydropteridine reductase: BW723_14800.
* Trinitrotoluene => 2-Hydroxylamino-4,6-dinitrotoluene. Trinitrotoluene + 2 NADH + 2 H+ <=> 2-Hydroxylamino-4,6-dinitrotoluene + 2 NAD+ + H2O (R08042, EC 1.-.-.-). Catalysed by nitroreductase / dihydropteridine reductase: BW723_14800.

Name of this pathway: Nitrotoluene degradation - Polaribacter reichenbachii
KEGG pathway prn00633
Class: Metabolism > Xenobiotics biodegradation and metabolism
